L-phenylalanine biosynthesis in Rhodococcoides fascians

Class: Amino-acid biosynthesis. Proteins placed by automatic annotation (unreviewed entries).

Sub-pathway: phenylpyruvate from prephenate
Step 1 of 1: prephenate dehydratase (EC 4.2.1.51). Genes: pheA (A3Q41_01374, A0A143QJL5)
  prephenate + H(+) = 3-phenylpyruvate + CO2 + H2O [RHEA:21648]
